Proteasomal Pup-dependent pathway in Nesterenkonia salmonea

Class: Protein degradation. Proteins placed by automatic annotation (unreviewed entries).

Other members. Genes: pup (FEF26_03940, A0A5R9BF95), pafA (FEF26_03945, A0A5R9BFI2)
